N(7)-methylguanine-tRNA biosynthesis in Schizosaccharomyces japonicus yFS275

Class: tRNA modification. Proteins placed by automatic annotation (unreviewed entries).

Member: tRNA (guanine(46)-N(7))-methyltransferase (EC 2.1.1.33). Genes: trm8 (SJAG_04680, B6K7G9)
  guanosine(46) in tRNA + S-adenosyl-L-methionine = N(7)-methylguanosine(46) in tRNA + S-adenosyl-L-homocysteine [RHEA:42708]
Other members. Genes: trm82 (SJAG_04848, B6K7X4)
